MapMan bin: DNA damage response > nucleotide excision repair (NER) > transcription-coupled nucleotide excision repair (TC-NER)
Species: Setaria italica
Database: MapMan bin assignment (PLAZA 5.0)
Identifier: 14.6.2
Parent bin: DNA damage response > nucleotide excision repair (NER)
Child terms with annotated genes: DNA damage response > nucleotide excision repair (NER) > transcription-coupled nucleotide excision repair (TC-NER) > DNA repair protein (CSA) (1); DNA damage response > nucleotide excision repair (NER) > transcription-coupled nucleotide excision repair (TC-NER) > DNA repair protein (CSB/ERCC6) (1); DNA damage response > nucleotide excision repair (NER) > transcription-coupled nucleotide excision repair (TC-NER) > deubiquitinase (UBP12-13) (4); DNA damage response > nucleotide excision repair (NER) > transcription-coupled nucleotide excision repair (TC-NER) > DNA repair factor (UVSSA) (1)

DNA damage response > nucleotide excision repair (NER) > transcription-coupled nucleotide excision repair (TC-NER) > DNA repair protein (CSA) (1):
Seita.5G388400

DNA damage response > nucleotide excision repair (NER) > transcription-coupled nucleotide excision repair (TC-NER) > DNA repair protein (CSB/ERCC6) (1):
- Seita.5G067700

DNA damage response > nucleotide excision repair (NER) > transcription-coupled nucleotide excision repair (TC-NER) > deubiquitinase (UBP12-13) (4):
- Seita.8G159100
- Seita.2G042100
- Seita.5G334000
- Seita.3G361900

DNA damage response > nucleotide excision repair (NER) > transcription-coupled nucleotide excision repair (TC-NER) > DNA repair factor (UVSSA) (1):
- Seita.1G132200
